A KEGG organism pathway
Organism: Streptococcus suivaginalis (Prokaryotes > Bacteria > Bacilli > Streptococcus)
Derived from the reference map by orthology, which does not show that the pathway is active here.
Only part of this genome's gene assignments is listed here.

[Reaction sequence 1]
Step 1: D-Glucose 1-phosphate => dTDP-glucose. dTTP + D-Glucose 1-phosphate <=> Diphosphate + dTDP-glucose (R02328, EC 2.7.7.24). Catalysed by glucose-1-phosphate thymidylyltransferase: rfbA (PXH68_05420).
Step 2: dTDP-glucose => dTDP-4-oxo-6-deoxy-D-glucose. dTDP-glucose <=> dTDP-4-oxo-6-deoxy-D-glucose + H2O (R06513, EC 4.2.1.46). Catalysed by dTDP-glucose 4,6-dehydratase: rfbB (PXH68_05405).
Step 3: dTDP-4-oxo-6-deoxy-D-glucose <=> dTDP-4-dehydro-beta-L-rhamnose (R06514, EC 5.1.3.13). Catalysed by dTDP-4-dehydrorhamnose 3,5-epimerase: PXH68_05415.
Step 4: dTDP-4-dehydro-beta-L-rhamnose => dTDP-L-rhamnose. dTDP-L-rhamnose + NADP+ <=> dTDP-4-dehydro-beta-L-rhamnose + NADPH + H+ (R02777, EC 1.1.1.133). Catalysed by dTDP-4-dehydrorhamnose reductase: rfbD (PXH68_05400).

The pathway described above: Polyketide sugar unit biosynthesis - Streptococcus suivaginalis
KEGG pathway ssuv00523
Class: Metabolism > Metabolism of terpenoids and polyketides

[Modules complete in this genome]
dTDP-L-Rha biosynthesis, Glc-1P => dTDP-L-Rha (M00793)
